Ppp1cc
Organism: Mus musculus (translated from human by orthology)
Evidence: text mining, prediction, high-throughput screens or automatic expansion of pathway diagrams; not curated as such by hand
Identifier: P63087
Protein name: Serine/threonine-protein phosphatase PP1-gamma catalytic subunit

Text-mined or predicted regulation:
Prkcb (Protein kinase C beta type) acts on Ppp1cc [NetworKIN; PMID 17570479]
Sp1 induces transcription of Ppp1cc [ExTRI; PMID 12684058, 9028876]
Cxxc1 (CXXC-type zinc finger protein 1) induces transcription of Ppp1cc [ExTRI; PMID 20720536]
Jarid2 (Protein Jumonji) induces transcription of Ppp1cc [ExTRI; PMID 19828821]
Ncoa3 induces transcription of Ppp1cc [ExTRI; PMID 22163316]
Pou5f1 (POU domain, class 5, transcription factor 1) induces transcription of Ppp1cc [ExTRI; PMID 23307555]
Sp3 (Transcription factor Sp3) induces transcription of Ppp1cc [ExTRI; PMID 12684058]
Tfcp2 (Alpha-globin transcription factor CP2) induces transcription of Ppp1cc [ExTRI; PMID 20720536]
Transcription factors without a cited paper, each regulates transcription of Ppp1cc: Cebpa, Egr1, Ets1, Fos, Foxp1, Hnf4a, Mitf, Stat1, Tfap2c [PAZAR, DoRothEA confidence D]; Zbtb33 [ReMap, DoRothEA confidence D]
Phosphorylation at Thr318 by Prkcb [KEA; PMID 17570479]